HOXA5: predicted functional interactions
Reactome functional interaction network. Organism: Homo sapiens.

HOXA5 has a predicted functional interaction (classifier score) with HOXA10 (0.89), HOXA2 (0.89), HOXA4 (0.89), HOXA6 (0.95), HOXA7 (0.95), HOXB4 (0.97), HOXB5 (0.95), HOXB6 (0.93), HOXB7 (0.91), HOXC4 (0.93), HOXC5 (0.91), HOXC6 (0.91), HOXD4 (0.94), SOX2 (0.93).